A KEGG organism pathway
Organism: Indicator indicator (greater honeyguide) (Eukaryotes > Animals > Birds > other Telluraves)
The steps and any description are KEGG's general ones. This genome's genes are matched to them by orthology.
Only part of this genome's gene assignments is listed here.

Reactions:
* Malonyl-[acp] methyl ester => 3-Ketoglutaryl-[acp] methyl ester. Malonyl-[acp] methyl ester + Malonyl-[acyl-carrier protein] <=> 3-Ketoglutaryl-[acp] methyl ester + CO2 + Acyl-carrier protein (R10115, EC 2.3.1.179). Catalysed by 3-oxoacyl-[acyl-carrier-protein] synthase II: OXSM (128969979).
* Glutaryl-[acp] methyl ester => 3-Ketopimeloyl-[acp] methyl ester. Glutaryl-[acp] methyl ester + Malonyl-[acyl-carrier protein] <=> 3-Ketopimeloyl-[acp] methyl ester + CO2 + Acyl-carrier protein (R10119, EC 2.3.1.179). Catalysed by 3-oxoacyl-[acyl-carrier-protein] synthase II: OXSM.
* Biotin => Biotinyl-5'-AMP. ATP + Biotin <=> Diphosphate + Biotinyl-5'-AMP (R01074, EC 6.3.4.10, 6.3.4.11, 6.3.4.15, 6.3.4.9). Catalysed by biotin---protein ligase: HLCS (128970884).
* Biotinyl-5'-AMP => Holo-[carboxylase]. Biotinyl-5'-AMP + Apo-[carboxylase] <=> AMP + Holo-[carboxylase] (R05145, EC 6.3.4.10, 6.3.4.11, 6.3.4.15, 6.3.4.9). Catalysed by biotin---protein ligase: HLCS.
* Biocytin => L-Lysine + Biotin. Biocytin + H2O <=> Biotin + L-Lysine (R01077, EC 3.5.1.12). Catalysed by biotinidase: BTD (128969869).

This pathway is Biotin metabolism - Indicator indicator (greater honeyguide).
KEGG pathway iin00780
Class: Metabolism > Metabolism of cofactors and vitamins

Biotin (vitamin H or vitamin B7) is the essential cofactor of biotin-dependent carboxylases, such as pyruvate carboxylase and acetyl-CoA carboxylase. Mammals cannot synthesize biotin, while in bacteria, fungi, and plants it is synthesized from pimelate thioester through different pathways. In E. coli and many organisms, pimelate thioester is derived from malonyl-ACP. The pathway starts with the methylation to malonyl-ACP methyl ester, followed by the fatty acid chain elongation cycle to form pimeloyl-ACP methyl ester, which is then demethylated to form pimeloyl-ACP. Pimeloyl-ACP is converted to biotin through the final four steps in the biotin bicyclic ring assembly, which are conserved among biotin-producing organisms. In B. subtilis, biotin is derived from pimeloyl-ACP formed by oxidative cleavage of long-chain acyl-ACPs. Some bacteria synthesize biotin from pimeloyl-CoA derived from pimelate. Biotin is covalently attached to biotin-dependent carboxylase by biotin protein ligase, also known as holocarboxylase synthase in mammals, to form an active holocarboxylase. After degradation of the biotinylated carboxylase into biocytin, it is further degraded by biotinidase to release free biotin, which is recycled in holocarboxylase synthesis. Biotin is catabolized by beta-oxidation of the valeric acid side chain or oxidation of sulfur in the heterocyclic ring.
